Organism: Heterodermia speciosa. Proteins placed by automatic annotation (unreviewed entries).

Member: tetrahydrofolate synthase (EC 6.3.2.17). Genes: HETSPECPRED_005944 (A0A8H3FM04), MET7 (HETSPECPRED_008432, A0A8H3ITC6)
  (6S)-5,6,7,8-tetrahydrofolyl-(gamma-L-Glu)(n) + L-glutamate + ATP = (6S)-5,6,7,8-tetrahydrofolyl-(gamma-L-Glu)(n+1) + ADP + phosphate + H(+) [RHEA:10580]
Member: dihydrofolate synthase (EC 6.3.2.12). Genes: FOL3 (HETSPECPRED_004775, A0A8H3I8Z9)
  7,8-dihydropteroate + L-glutamate + ATP = 7,8-dihydrofolate + ADP + phosphate + H(+) [RHEA:23584]

Pathway: tetrahydrofolylpolyglutamate biosynthesis (cofactor biosynthesis) in Heterodermia speciosa.
